MapMan bin: DNA damage response > homologous recombination repair (HR) > repair factor (MDC1)
Species: Selaginella moellendorffii
Database: MapMan bin assignment (PLAZA 5.0)
Identifier: 14.3.5
Parent bin: DNA damage response > homologous recombination repair (HR)

Genes assigned to this bin (1):
- SMO119G0101
